Organism: Puma concolor. Proteins placed by automatic annotation (unreviewed entries).

Member: sulfate adenylyltransferase (EC 2.7.7.4); adenylyl-sulfate kinase (EC 2.7.1.25). Genes: PAPSS1 (A0A6P6HMZ6)
  sulfate + ATP + H(+) = adenosine 5'-phosphosulfate + diphosphate [RHEA:18133]
  adenosine 5'-phosphosulfate + ATP = 3'-phosphoadenylyl sulfate + ADP + H(+) [RHEA:24152]
Member: adenylyl-sulfate kinase (EC 2.7.1.25); sulfate adenylyltransferase (EC 2.7.7.4). Genes: PAPSS1 (A0A6P6HPI9)
  adenosine 5'-phosphosulfate + ATP = 3'-phosphoadenylyl sulfate + ADP + H(+) [RHEA:24152]
  sulfate + ATP + H(+) = adenosine 5'-phosphosulfate + diphosphate [RHEA:18133]

Pathway: sulfate assimilation (sulfur metabolism) in Puma concolor.
